Thiamine biosynthesis in Celerinatantimonas diazotrophica

Genome GCF_914590485.1 (Gammaproteobacteria); 6 of 11 orthologous groups present.

- ThiC, 4-amino-2-methyl-5-hydroxymethylpyrimidine (HMP) synthase ThiC (COG0422; EC 4.1.99.17): LDO33_RS02305 (WP_131913976.1, 637 aa)
  5-amino-1-(5-phospho-beta-D-ribosyl)imidazole + S-adenosyl-L-methionine = 4-amino-2-methyl-5-(phosphooxymethyl)pyrimidine + CO + 5'-deoxyadenosine + formate + L-methionine + 3 H(+)
- ThiD, Hydroxymethylpyrimidine/phosphomethylpyrimidine kinase (COG0351; EC 2.7.1.49;EC 2.7.4.7): LDO33_RS02310 (WP_165872783.1, 505 aa)
  4-amino-5-hydroxymethyl-2-methylpyrimidine + ATP = 4-amino-2-methyl-5-(phosphooxymethyl)pyrimidine + ADP + H(+); 4-amino-2-methyl-5-(phosphooxymethyl)pyrimidine + ATP = 4-amino-2-methyl-5-(diphosphooxymethyl)pyrimidine + ADP
- ThiE, Thiamine monophosphate synthase (COG0352; EC 2.5.1.3): LDO33_RS02310 (WP_165872783.1, 505 aa)
  (1) 2-[(2R,5Z)-2-carboxy-4-methylthiazol-5(2H)-ylidene]ethyl phosphate + 4-amino-2-methyl-5-(diphosphooxymethyl)pyrimidine + 2 H(+) = thiamine phosphate + CO2 + diphosphate. (2) 2-(2-carboxy-4-methylthiazol-5-yl)ethyl phosphate + 4-amino-2-methyl-5-(diphosphooxymethyl)pyrimidine + 2 H(+) = thiamine phosphate + CO2 + diphosphate. (3) 4-methyl-5-(2-phosphooxyethyl)-thiazole + 4-amino-2-methyl-5-(diphosphooxymethyl)pyrimidine + H(+) = thiamine phosphate + diphosphate
- ThiI, Adenylyl- and sulfurtransferase ThiI (COG0301; EC 2.8.1.4): LDO33_RS12335 (WP_131911642.1, 483 aa)
  [ThiI sulfur-carrier protein]-S-sulfanyl-L-cysteine + a uridine in tRNA + 2 reduced [2Fe-2S]-[ferredoxin] + ATP + H(+) = [ThiI sulfur-carrier protein]-L-cysteine + a 4-thiouridine in tRNA + 2 oxidized [2Fe-2S]-[ferredoxin] + AMP + diphosphate
- ThiL, Thiamine monophosphate kinase (COG0611; EC 2.7.4.16): LDO33_RS12400 (WP_131911655.1, 322 aa)
  thiamine phosphate + ATP = thiamine diphosphate + ADP
- ThiM, Hydroxyethylthiazole kinase (COG2145; EC 2.7.1.50): LDO33_RS02060 (WP_131914338.1, 279 aa)
  5-(2-hydroxyethyl)-4-methylthiazole + ATP = 4-methyl-5-(2-phosphooxyethyl)-thiazole + ADP + H(+)
Not found in this genome: ThiS (COG2104), ThiG (COG2022), ThiH (COG1060), ThiN (COG1564), ThiR (COG1992)
